319942.14 (emmamglass/ProbioticsAndWomensHealth): Exchange and demand reactions
Organism: Staphylococcus croceilyticus
49 reactions.

Boundary reactions, extracellular, both ways: Pyridoxol; Cl-; Deoxycytidine; Na+; BIOT; Nicotinamide; Trithionate; L-Leucine; Co2+; K+; PAN; Riboflavin; L-Proline; Mg; Thiamin; Citrate; L-Tyrosine; Mn2+; Deoxyadenosine; L-Phenylalanine; Nitrate; L-Histidine; Oxaloacetate; L-Tryptophan; Phosphate; Fe2+; Thyminose; Ca2+; L-Valine; L-Methionine; H+; Nitrite; H2O; Ubiquinol-8; L-Alanine; L-Arginine; L-Asparagine; L-Aspartate; L-Cysteine; L-Glutamine; L-Glutamate; Glycine; L-Isoleucine; L-Lysine; L-Serine; L-Threonine; D-Glucose; Folate.

Boundary reactions, cytosol, leaves the system: Biomass.